MapMan bin: RNA biosynthesis > RNA polymerase II-dependent transcription > transcription elongation > ELONGATOR transcription elongation complex > associated regulatory component DRL1
Species: Lonicera japonica
Database: MapMan bin assignment (PLAZA 5.0)
Identifier: 15.3.5.2.7
Parent bin: RNA biosynthesis > RNA polymerase II-dependent transcription > transcription elongation > ELONGATOR transcription elongation complex

Genes assigned to this bin (1):
- Lj6P780T42
